Alanine, aspartate and glutamate metabolism - Rickettsia akari
KEGG pathway rak00250
Organism: Rickettsia akari (Prokaryotes > Bacteria > Alphaproteobacteria > Rickettsia)
Projected from a reference pathway through KEGG orthologs, so not all of it need apply to this organism.
Class: Metabolism > Amino acid metabolism

Reactions:
  Succinate semialdehyde => Succinate. Succinate semialdehyde + NAD+ + H2O <=> Succinate + NADH + H+ (R00713, EC 1.2.1.16). Catalysed by succinate-semialdehyde dehydrogenase / glutarate-semialdehyde dehydrogenase: A1C_03370.
  Succinate semialdehyde => Succinate. Succinate semialdehyde + NADP+ + H2O <=> Succinate + NADPH + H+ (R00714, EC 1.2.1.16, 1.2.1.79). Catalysed by succinate-semialdehyde dehydrogenase / glutarate-semialdehyde dehydrogenase: A1C_03370.
  L-Glutamate <=> Ammonia + 2-Oxoglutarate. L-Glutamate + NAD+ + H2O <=> 2-Oxoglutarate + Ammonia + NADH + H+ (R00243, EC 1.4.1.2). Catalysed by glutamate dehydrogenase: A1C_05635.
  L-Glutamate => L-Glutamine. ATP + L-Glutamate + Ammonia <=> ADP + Orthophosphate + L-Glutamine (R00253, EC 6.3.1.2). Catalysed by glutamine synthetase: A1C_03605.
  L-Aspartate <=> Oxaloacetate. L-Aspartate + 2-Oxoglutarate <=> Oxaloacetate + L-Glutamate (R00355, EC 2.6.1.1). Catalysed by aspartate aminotransferase: A1C_00650.
